Organism: Planococcus halotolerans. Proteins placed by automatic annotation (unreviewed entries).

Sub-pathway: dimethylallyl diphosphate from (2E)-4-hydroxy-3-methylbutenyl diphosphate
Step 1 of 1: 4-hydroxy-3-methylbut-2-enyl diphosphate reductase (EC 1.17.7.4). Genes: ispH (DP120_11495, A0A365KU05)
  isopentenyl diphosphate + 2 oxidized [2Fe-2S]-[ferredoxin] + H2O = (2E)-4-hydroxy-3-methylbut-2-enyl diphosphate + 2 reduced [2Fe-2S]-[ferredoxin] + 2 H(+) [RHEA:24488]
  dimethylallyl diphosphate + 2 oxidized [2Fe-2S]-[ferredoxin] + H2O = (2E)-4-hydroxy-3-methylbut-2-enyl diphosphate + 2 reduced [2Fe-2S]-[ferredoxin] + 2 H(+) [RHEA:24825]

Pathway: dimethylallyl diphosphate biosynthesis (isoprenoid biosynthesis) in Planococcus halotolerans.
